Lipoprotein biosynthesis (signal peptide cleavage) in Cryobacterium cryoconiti

Class: Protein modification. Proteins placed by automatic annotation (unreviewed entries).

Other members. Genes: lspA (E3T49_02285, A0A4Y8JYA8)
